Chorismate biosynthesis in Xenorhabdus vietnamensis

Class: Metabolic intermediate biosynthesis. Proteins placed by automatic annotation (unreviewed entries).

Sub-pathway: chorismate from D-erythrose 4-phosphate and phosphoenolpyruvate
Step 1 of 7: 3-deoxy-7-phosphoheptulonate synthase (EC 2.5.1.54). Genes: Xvie_02442 (A0A1Y2SB16), Xvie_01929 (A0A1Y2SDX1), Xvie_01064 (A0A1Y2SH29), Xvie_00387 (A0A1Y2SII2), Xvie_00652 (A0A1Y2SK72)
  D-erythrose 4-phosphate + phosphoenolpyruvate + H2O = 7-phospho-2-dehydro-3-deoxy-D-arabino-heptonate + phosphate [RHEA:14717]
Step 2 of 7: 3-dehydroquinate synthase (EC 4.2.3.4). Genes: aroB (Xvie_02327, A0A1Y2SEJ5)
  7-phospho-2-dehydro-3-deoxy-D-arabino-heptonate = 3-dehydroquinate + phosphate [RHEA:21968]
Step 3 of 7: 3-dehydroquinate dehydratase (EC 4.2.1.10). Genes: aroQ (Xvie_00874, A0A1Y2SHL1)
  3-dehydroquinate = 3-dehydroshikimate + H2O [RHEA:21096]
Step 4 of 7: shikimate dehydrogenase (NADP(+)) (EC 1.1.1.25). Genes: aroE (Xvie_00447, A0A1Y2SG74)
  shikimate + NADP(+) = 3-dehydroshikimate + NADPH + H(+) [RHEA:17737]
Step 5 of 7: shikimate kinase (EC 2.7.1.71). Genes: aroK (Xvie_02326, A0A1Y2SDE4), aroK (Xvie_00673, A0A1Y2SGU4)
  shikimate + ATP = 3-phosphoshikimate + ADP + H(+) [RHEA:13121]
Step 6 of 7: 3-phosphoshikimate 1-carboxyvinyltransferase (EC 2.5.1.19). Genes: aroA (Xvie_03243, A0A1Y2S8L5)
  3-phosphoshikimate + phosphoenolpyruvate = 5-O-(1-carboxyvinyl)-3-phosphoshikimate + phosphate [RHEA:21256]
Step 7 of 7: chorismate synthase (EC 4.2.3.5). Genes: aroC (Xvie_03015, A0A1Y2SCE8)
  5-O-(1-carboxyvinyl)-3-phosphoshikimate = chorismate + phosphate [RHEA:21020]
